# LOC103340049 targets

Organism: Prunus mume
Source: PlantRegMap
Method: promoter scan with the factor's binding motif, no further support

Genes with the motif in their promoter (297):
LOC103318644, LOC103318815, LOC103318932, LOC103319006, LOC103319076, LOC103319100, LOC103319317, LOC103319322, LOC103319323, LOC103319389, LOC103319441, LOC103319590, LOC103319599, LOC103319606, LOC103319662, LOC103319690, LOC103319842, LOC103319924, LOC103319972, LOC103319983, LOC103320021, LOC103320169, LOC103320201, LOC103320202, LOC103320221,
LOC103320405, LOC103320444, LOC103320537, LOC103320641, LOC103320642, LOC103320657, LOC103320658, LOC103320718, LOC103320785, LOC103320789, LOC103320899, LOC103320944, LOC103321005, LOC103321284, LOC103321325, LOC103321940, LOC103322104, LOC103322156, LOC103322179, LOC103322384, LOC103322425, LOC103322429, LOC103322440, LOC103322614, LOC103322646,
LOC103322791, LOC103322798, LOC103322886, LOC103322963, LOC103323290, LOC103323294, LOC103323513, LOC103323532, LOC103323617, LOC103323660, LOC103323708, LOC103323718, LOC103323777, LOC103324282, LOC103324349, LOC103324445, LOC103324489, LOC103324510, LOC103324566, LOC103324732, LOC103324810, LOC103324848, LOC103325023, LOC103325036, LOC103325196,
LOC103325313, LOC103325430, LOC103325434, LOC103325441, LOC103325467, LOC103325468, LOC103325499, LOC103325533, LOC103325581, LOC103325611, LOC103325664, LOC103325700, LOC103325730, LOC103325800, LOC103325891, LOC103325927, LOC103326053, LOC103326055, LOC103326093, LOC103326302, LOC103326317, LOC103326325, LOC103326419, LOC103326443, LOC103326573,
LOC103326614, LOC103326630, LOC103326667, LOC103326906, LOC103326985, LOC103326992, LOC103326993, LOC103327005, LOC103327042, LOC103327292, LOC103327342, LOC103327410, LOC103327458, LOC103327474, LOC103327535, LOC103327536, LOC103327601, LOC103327676, LOC103327857, LOC103328037, LOC103328270, LOC103328564, LOC103328693, LOC103328749, LOC103328847,
LOC103328848, LOC103328933, LOC103329171, LOC103329184, LOC103329251, LOC103329455, LOC103329470, LOC103329595, LOC103329661, LOC103329672, LOC103329842, LOC103330030, LOC103330073, LOC103330159, LOC103330175, LOC103330192, LOC103330193, LOC103330319, LOC103330461, LOC103330511, LOC103330892, LOC103331057, LOC103331137, LOC103331324, LOC103331461,
LOC103331481, LOC103331501, LOC103331516, LOC103331552, LOC103331570, LOC103331658, LOC103331675, LOC103331733, LOC103331843, LOC103332075, LOC103332139, LOC103332173, LOC103332291, LOC103332339, LOC103332770, LOC103332863, LOC103332923, LOC103333077, LOC103333179, LOC103333350, LOC103333435, LOC103333488, LOC103333501, LOC103333718, LOC103333803,
LOC103333822, LOC103333827, LOC103333926, LOC103333965, LOC103333987, LOC103334231, LOC103334336, LOC103334624, LOC103334659, LOC103334799, LOC103334861, LOC103334926, LOC103334986, LOC103334998, LOC103335008, LOC103335091, LOC103335096, LOC103335117, LOC103335173, LOC103335266, LOC103335321, LOC103335365, LOC103335507, LOC103335518, LOC103335637,
LOC103335657, LOC103335964, LOC103336069, LOC103336107, LOC103336161, LOC103336171, LOC103336175, LOC103336189, LOC103336308, LOC103336493, LOC103336623, LOC103336714, LOC103336725, LOC103336768, LOC103336999, LOC103337009, LOC103337029, LOC103337140, LOC103337209, LOC103337242, LOC103337378, LOC103337468, LOC103337636, LOC103337679, LOC103337736,
LOC103337746, LOC103338026, LOC103338100, LOC103338133, LOC103338196, LOC103338205, LOC103338256, LOC103338262, LOC103338310, LOC103338383, LOC103338432, LOC103338446, LOC103338766, LOC103338792, LOC103338804, LOC103338938, LOC103338973, LOC103339669, LOC103339676, LOC103339888, LOC103340013, LOC103340349, LOC103340418, LOC103340482, LOC103340616,
LOC103340867, LOC103340987, LOC103341235, LOC103341317, LOC103341368, LOC103341382, LOC103341464, LOC103341511, LOC103341560, LOC103341648, LOC103341762, LOC103341795, LOC103341844, LOC103341974, LOC103342054, LOC103342113, LOC103342133, LOC103342475, LOC103342554, LOC103342650, LOC103342893, LOC103342914, LOC103342939, LOC103343002, LOC103343043,
LOC103343399, LOC103343529, LOC103343534, LOC103343565, LOC103343767, LOC103343914, LOC103344107, LOC103344126, LOC103344536, LOC103344612, LOC103344685, LOC107880282, LOC107880367, LOC107880372, LOC107880551, LOC107880699, LOC107880759, LOC107881187, LOC107881341, LOC107881534, LOC107881796, TRNAF-GAA
